Protein biosynthesis > ribosome biogenesis > small ribosomal subunit (SSU) > SSU processome > pre-40S ribosomal subunit nuclear assembly > UtpC module > assembly factor (UTP22)
Davidia involucrata, MapMan bin assignment (PLAZA 5.0)

Identifier: 17.1.3.2.1.4.1
Parent bin: Protein biosynthesis > ribosome biogenesis > small ribosomal subunit (SSU) > SSU processome > pre-40S ribosomal subunit nuclear assembly > UtpC module

Genes assigned to this bin (1):
- Dinv39990
